MapMan bin: Protein biosynthesis > ribosome biogenesis > large ribosomal subunit (LSU) > LSU processome > 60S ribosomal subunit cytoplasmic maturation > maturation factor (GDP1)
Species: Oryza alta
Database: MapMan bin assignment (PLAZA 5.0)
Identifier: 17.1.2.2.3.7
Parent bin: Protein biosynthesis > ribosome biogenesis > large ribosomal subunit (LSU) > LSU processome > 60S ribosomal subunit cytoplasmic maturation

Genes assigned to this bin (2):
- GWHGAZTO021888
- GWHGAZTO000254
